L-kynurenine degradation in Bradyrhizobium forestalis

Class: Amino-acid degradation. Proteins placed by automatic annotation (unreviewed entries).

Sub-pathway: L-alanine and anthranilate from L-kynurenine
Step 1 of 1: kynureninase (EC 3.7.1.3). Genes: kynU (CVM73_25535, A0A2M8R418)
  3-hydroxy-L-kynurenine + H2O = 3-hydroxyanthranilate + L-alanine + H(+) [RHEA:25143]
  L-kynurenine + H2O = anthranilate + L-alanine + H(+) [RHEA:16813]
